Lysine biosynthesis - Dokdonia sp. 4H-3-7-5
KEGG pathway kdi00300
Organism: Dokdonia sp. 4H-3-7-5 (Prokaryotes > Bacteria > Bacteroidota > Dokdonia)
Derived from the reference map by orthology, which does not show that the pathway is active here.
Class: Metabolism > Amino acid metabolism

## Lysine biosynthesis, DAP aminotransferase pathway, aspartate => lysine (module M00527, complete in this genome)
1) L-Aspartate => 4-Phospho-L-aspartate. ATP + L-Aspartate <=> ADP + 4-Phospho-L-aspartate (R00480, EC 2.7.2.4). Catalysed by aspartate kinase: Krodi_0972, Krodi_1509; bifunctional aspartokinase / homoserine dehydrogenase 1: Krodi_2445.
2) 4-Phospho-L-aspartate => L-Aspartate 4-semialdehyde. L-Aspartate 4-semialdehyde + Orthophosphate + NADP+ <=> 4-Phospho-L-aspartate + NADPH + H+ (R02291, EC 1.2.1.11). Catalysed by aspartate-semialdehyde dehydrogenase: Krodi_1315.
3) L-Aspartate 4-semialdehyde => (2S,4S)-4-Hydroxy-2,3,4,5-tetrahydrodipicolinate. L-Aspartate 4-semialdehyde + Pyruvate <=> (2S,4S)-4-Hydroxy-2,3,4,5-tetrahydrodipicolinate + H2O (R10147, EC 4.3.3.7). Catalysed by 4-hydroxy-tetrahydrodipicolinate synthase: Krodi_0426.
4) (2S,4S)-4-Hydroxy-2,3,4,5-tetrahydrodipicolinate => 2,3,4,5-Tetrahydrodipicolinate. 2,3,4,5-Tetrahydrodipicolinate + NAD+ + H2O <=> (2S,4S)-4-Hydroxy-2,3,4,5-tetrahydrodipicolinate + NADH + H+ (R04198, EC 1.17.1.8). Catalysed by 4-hydroxy-tetrahydrodipicolinate reductase: Krodi_0461. Alternatively: 2,3,4,5-Tetrahydrodipicolinate + NADP+ + H2O <=> (2S,4S)-4-Hydroxy-2,3,4,5-tetrahydrodipicolinate + NADPH + H+ (R04199, EC 1.17.1.8). Catalysed by 4-hydroxy-tetrahydrodipicolinate reductase: Krodi_0461.
5) 2,3,4,5-Tetrahydrodipicolinate <=> LL-2,6-Diaminoheptanedioate. LL-2,6-Diaminoheptanedioate + 2-Oxoglutarate <=> 2,3,4,5-Tetrahydrodipicolinate + L-Glutamate + H2O (R07613, EC 2.6.1.83). Catalysed by LL-diaminopimelate aminotransferase: Krodi_0506.
6) LL-2,6-Diaminoheptanedioate <=> meso-2,6-Diaminoheptanedioate (R02735, EC 5.1.1.7). Catalysed by diaminopimelate epimerase: Krodi_0184.
7) meso-2,6-Diaminoheptanedioate => L-Lysine. meso-2,6-Diaminoheptanedioate <=> L-Lysine + CO2 (R00451, EC 4.1.1.20). Catalysed by diaminopimelate decarboxylase: Krodi_0020.

## Lysine biosynthesis, succinyl-DAP pathway, aspartate => lysine (module M00016, partly present)
1) L-Aspartate => 4-Phospho-L-aspartate. Reaction R00480 (Krodi_0972, Krodi_1509, Krodi_2445), as in step 1 of module M00527.
2) 4-Phospho-L-aspartate => L-Aspartate 4-semialdehyde. Reaction R02291 (Krodi_1315), as in step 2 of module M00527.
3) L-Aspartate 4-semialdehyde => (2S,4S)-4-Hydroxy-2,3,4,5-tetrahydrodipicolinate. Reaction R10147 (Krodi_0426), as in step 3 of module M00527.
4) (2S,4S)-4-Hydroxy-2,3,4,5-tetrahydrodipicolinate => 2,3,4,5-Tetrahydrodipicolinate. Reaction R04198 (Krodi_0461), as in step 4 of module M00527. Alternatively: Reaction R04199 (Krodi_0461), as in step 4 of module M00527.
5) 2,3,4,5-Tetrahydrodipicolinate => N-Succinyl-2-L-amino-6-oxoheptanedioate. Succinyl-CoA + 2,3,4,5-Tetrahydrodipicolinate + H2O <=> CoA + N-Succinyl-2-L-amino-6-oxoheptanedioate (R04365, EC 2.3.1.117). Catalysed by 2,3,4,5-tetrahydropyridine-2,6-dicarboxylate N-succinyltransferase: Krodi_0243.
6) N-Succinyl-2-L-amino-6-oxoheptanedioate <=> N-Succinyl-LL-2,6-diaminoheptanedioate. N-Succinyl-LL-2,6-diaminoheptanedioate + 2-Oxoglutarate <=> N-Succinyl-2-L-amino-6-oxoheptanedioate + L-Glutamate (R04475, EC 2.6.1.17). Catalysed by acetylornithine/N-succinyldiaminopimelate aminotransferase: Krodi_2172, Krodi_2198.
7) N-Succinyl-LL-2,6-diaminoheptanedioate => LL-2,6-Diaminoheptanedioate. Reaction R02734. No gene is listed for this step.
8) LL-2,6-Diaminoheptanedioate <=> meso-2,6-Diaminoheptanedioate. Reaction R02735 (Krodi_0184), as in step 6 of module M00527.
9) meso-2,6-Diaminoheptanedioate => L-Lysine. Reaction R00451 (Krodi_0020), as in step 7 of module M00527.

## Further reactions
  meso-2,6-Diaminoheptanedioate => UDP-N-acetylmuramoyl-L-alanyl-gamma-D-glutamyl-meso-2,6-diaminopimelate. ATP + UDP-N-acetylmuramoyl-L-alanyl-D-glutamate + meso-2,6-Diaminoheptanedioate <=> ADP + Orthophosphate + UDP-N-acetylmuramoyl-L-alanyl-gamma-D-glutamyl-meso-2,6-diaminopimelate (R02788, EC 6.3.2.13). Catalysed by UDP-N-acetylmuramoyl-L-alanyl-D-glutamate--2,6-diaminopimelate ligase: Krodi_1887.
  UDP-N-acetylmuramoyl-L-alanyl-gamma-D-glutamyl-meso-2,6-diaminopimelate => UDP-N-acetylmuramoyl-L-alanyl-D-glutamyl-6-carboxy-L-lysyl-D-alanyl-D-alanine. ATP + UDP-N-acetylmuramoyl-L-alanyl-gamma-D-glutamyl-meso-2,6-diaminopimelate + D-Alanyl-D-alanine <=> ADP + Orthophosphate + UDP-N-acetylmuramoyl-L-alanyl-D-glutamyl-6-carboxy-L-lysyl-D-alanyl-D-alanine (R04617, EC 6.3.2.10). Catalysed by UDP-N-acetylmuramoyl-tripeptide--D-alanyl-D-alanine ligase: Krodi_0581.
  L-Homoserine <=> L-Aspartate 4-semialdehyde. L-Homoserine + NAD+ <=> L-Aspartate 4-semialdehyde + NADH + H+ (R01773, EC 1.1.1.3). Catalysed by homoserine dehydrogenase: Krodi_0752; bifunctional aspartokinase / homoserine dehydrogenase 1: Krodi_2445.
  L-Homoserine <=> L-Aspartate 4-semialdehyde. L-Homoserine + NADP+ <=> L-Aspartate 4-semialdehyde + NADPH + H+ (R01775, EC 1.1.1.3). Catalysed by homoserine dehydrogenase: Krodi_0752; bifunctional aspartokinase / homoserine dehydrogenase 1: Krodi_2445.

## Modules complete in this genome
  Lysine biosynthesis, DAP aminotransferase pathway, aspartate => lysine (M00527)
